Arginine and proline metabolism - Candidatus Blochmanniella chromaiodes
KEGG pathway bchr00330
Organism: Candidatus Blochmanniella chromaiodes (Prokaryotes > Bacteria > Enterobacteria > Blochmanniella)
Derived from the reference map by orthology, which does not show that the pathway is active here.
Class: Metabolism > Amino acid metabolism

Reactions:
- Agmatine => Putrescine. Agmatine + H2O <=> Putrescine + Urea (R01157, EC 3.5.3.11). Catalysed by agmatinase: speB (BCHRO640_267).
- L-erythro-4-Hydroxyglutamate => (4R)-4-Hydroxy-2-oxoglutarate. L-erythro-4-Hydroxyglutamate + 2-Oxoglutarate <=> (4R)-4-Hydroxy-2-oxoglutarate + L-Glutamate (R05052, EC 2.6.1.1). Catalysed by aspartate aminotransferase: aspC (BCHRO640_446).
